Pathway: Purine metabolism - Neorhizobium galegae bv. officinalis bv. officinalis HAMBI 1141
KEGG pathway ngl00230
Organism: Neorhizobium galegae bv. officinalis bv. officinalis HAMBI 1141 (Prokaryotes > Bacteria > Alphaproteobacteria > Neorhizobium)
Projected from a reference pathway through KEGG orthologs, so not all of it need apply to this organism.
Class: Metabolism > Nucleotide metabolism

De novo purine biosynthesis, PRPP + glutamine => IMP (module M00048, complete in this genome)
1) 5-Phospho-alpha-D-ribose 1-diphosphate + L-Glutamine => 5-Phosphoribosylamine. 5-Phosphoribosylamine + Diphosphate + L-Glutamate <=> L-Glutamine + 5-Phospho-alpha-D-ribose 1-diphosphate + H2O (R01072, EC 2.4.2.14). Catalysed by amidophosphoribosyltransferase: RG1141_CH10100.
2) 5-Phosphoribosylamine => 5'-Phosphoribosylglycinamide. ATP + 5-Phosphoribosylamine + Glycine <=> ADP + Orthophosphate + 5'-Phosphoribosylglycinamide (R04144, EC 6.3.4.13). Catalysed by phosphoribosylamine---glycine ligase: RG1141_CH05220.
3) 5'-Phosphoribosylglycinamide => 5'-Phosphoribosyl-N-formylglycinamide. 10-Formyltetrahydrofolate + 5'-Phosphoribosylglycinamide <=> Tetrahydrofolate + 5'-Phosphoribosyl-N-formylglycinamide (R04325, EC 2.1.2.2). Catalysed by phosphoribosylglycinamide formyltransferase 1: RG1141_CH10660.
4) 5'-Phosphoribosyl-N-formylglycinamide => 2-(Formamido)-N1-(5'-phosphoribosyl)acetamidine. ATP + 5'-Phosphoribosyl-N-formylglycinamide + L-Glutamine + H2O <=> ADP + Orthophosphate + 2-(Formamido)-N1-(5'-phosphoribosyl)acetamidine + L-Glutamate (R04463, EC 6.3.5.3). Catalysed by phosphoribosylformylglycinamidine synthase subunit PurS: RG1141_CH17000; phosphoribosylformylglycinamidine synthase subunit PurQ / glutaminase: RG1141_CH16980; phosphoribosylformylglycinamidine synthase subunit PurL: RG1141_CH16950.
5) 2-(Formamido)-N1-(5'-phosphoribosyl)acetamidine => Aminoimidazole ribotide. ATP + 2-(Formamido)-N1-(5'-phosphoribosyl)acetamidine <=> ADP + Orthophosphate + Aminoimidazole ribotide (R04208, EC 6.3.3.1). Catalysed by phosphoribosylformylglycinamidine cyclo-ligase: RG1141_CH10670.
6) Aminoimidazole ribotide => 5-Carboxyamino-1-(5-phospho-D-ribosyl)imidazole. ATP + Aminoimidazole ribotide + HCO3- <=> ADP + Orthophosphate + 5-Carboxyamino-1-(5-phospho-D-ribosyl)imidazole (R07404, EC 6.3.4.18). Catalysed by 5-(carboxyamino)imidazole ribonucleotide synthase: RG1141_CH29740.
7) 5-Carboxyamino-1-(5-phospho-D-ribosyl)imidazole <=> 1-(5-Phospho-D-ribosyl)-5-amino-4-imidazolecarboxylate (R07405, EC 5.4.99.18). Catalysed by 5-(carboxyamino)imidazole ribonucleotide mutase: RG1141_CH29730.
8) 1-(5-Phospho-D-ribosyl)-5-amino-4-imidazolecarboxylate <=> 1-(5'-Phosphoribosyl)-5-amino-4-(N-succinocarboxamide)-imidazole. ATP + 1-(5-Phospho-D-ribosyl)-5-amino-4-imidazolecarboxylate + L-Aspartate <=> ADP + Orthophosphate + 1-(5'-Phosphoribosyl)-5-amino-4-(N-succinocarboxamide)-imidazole (R04591, EC 6.3.2.6). Catalysed by phosphoribosylaminoimidazole-succinocarboxamide synthase: RG1141_CH17010, RG1141_CH38660.
9) 1-(5'-Phosphoribosyl)-5-amino-4-(N-succinocarboxamide)-imidazole <=> 1-(5'-Phosphoribosyl)-5-amino-4-imidazolecarboxamide. 1-(5'-Phosphoribosyl)-5-amino-4-(N-succinocarboxamide)-imidazole <=> Fumarate + 1-(5'-Phosphoribosyl)-5-amino-4-imidazolecarboxamide (R04559, EC 4.3.2.2). Catalysed by adenylosuccinate lyase: RG1141_CH17050.
10) 1-(5'-Phosphoribosyl)-5-amino-4-imidazolecarboxamide => 1-(5'-Phosphoribosyl)-5-formamido-4-imidazolecarboxamide. 10-Formyltetrahydrofolate + 1-(5'-Phosphoribosyl)-5-amino-4-imidazolecarboxamide <=> Tetrahydrofolate + 1-(5'-Phosphoribosyl)-5-formamido-4-imidazolecarboxamide (R04560, EC 2.1.2.3). Catalysed by phosphoribosylaminoimidazolecarboxamide formyltransferase / IMP cyclohydrolase: RG1141_CH39640.
11) 1-(5'-Phosphoribosyl)-5-formamido-4-imidazolecarboxamide <=> IMP. IMP + H2O <=> 1-(5'-Phosphoribosyl)-5-formamido-4-imidazolecarboxamide (R01127, EC 3.5.4.10). Catalysed by phosphoribosylaminoimidazolecarboxamide formyltransferase / IMP cyclohydrolase: RG1141_CH39640.

Adenine ribonucleotide degradation, AMP => Urate (module M00958, complete in this genome)
1) AMP => IMP. Reaction R00181. No gene is listed for this step.
2) IMP => Inosine. IMP + H2O <=> Inosine + Orthophosphate (R01126, EC 3.1.3.5). Catalysed by 5'/3'-nucleotidase: RG1141_CH14160; 5'-nucleotidase / UDP-sugar diphosphatase: RG1141_CH29950.
3) From the substrate of step 1: AMP => Adenosine. AMP + H2O <=> Adenosine + Orthophosphate (R00183, EC 3.1.3.5). Catalysed by 5'/3'-nucleotidase: RG1141_CH14160; 5'-nucleotidase / UDP-sugar diphosphatase: RG1141_CH29950.
4) Adenosine => Inosine. Adenosine + H2O <=> Inosine + Ammonia (R01560, EC 3.5.4.4). Catalysed by adenosine deaminase: RG1141_CH43380; purine-nucleoside/S-methyl-5'-thioadenosine phosphorylase / adenosine deaminase: RG1141_CH25040.
5) Inosine <=> Hypoxanthine. Inosine + Orthophosphate <=> Hypoxanthine + alpha-D-Ribose 1-phosphate (R01863, EC 2.4.2.1). Catalysed by purine-nucleoside phosphorylase: RG1141_CH43330; purine-nucleoside/S-methyl-5'-thioadenosine phosphorylase / adenosine deaminase: RG1141_CH25040.
6) Hypoxanthine => Xanthine. Hypoxanthine + NAD+ + H2O <=> Xanthine + NADH + H+ (R01768, EC 1.17.1.4). Catalysed by xanthine dehydrogenase YagR molybdenum-binding subunit: RG1141_PA10070, RG1141_CH32950; xanthine dehydrogenase YagS FAD-binding subunit: RG1141_PA10060, RG1141_CH32960; xanthine dehydrogenase small subunit: RG1141_CH26410; xanthine dehydrogenase large subunit: RG1141_CH26430; xanthine dehydrogenase YagT iron-sulfur-binding subunit: RG1141_PA10050, RG1141_CH32970.
7) Xanthine => Urate. Xanthine + NAD+ + H2O <=> Urate + NADH + H+ (R02103, EC 1.17.1.4). Catalysed by xanthine dehydrogenase YagR molybdenum-binding subunit: RG1141_PA10070, RG1141_CH32950; xanthine dehydrogenase YagS FAD-binding subunit: RG1141_PA10060, RG1141_CH32960; xanthine dehydrogenase small subunit: RG1141_CH26410; xanthine dehydrogenase large subunit: RG1141_CH26430; xanthine dehydrogenase YagT iron-sulfur-binding subunit: RG1141_PA10050, RG1141_CH32970.

Guanine ribonucleotide biosynthesis, IMP => GDP,GTP (module M00050, complete in this genome)
1) IMP => Xanthosine 5'-phosphate. IMP + NAD+ + H2O <=> Xanthosine 5'-phosphate + NADH + H+ (R01130, EC 1.1.1.205). Catalysed by IMP dehydrogenase: RG1141_CH03880.
2) Xanthosine 5'-phosphate => GMP. ATP + Xanthosine 5'-phosphate + Ammonia <=> AMP + Diphosphate + GMP (R01230, EC 6.3.5.2). Catalysed by GMP synthase (glutamine-hydrolysing): RG1141_CH44760. Alternatively: ATP + Xanthosine 5'-phosphate + L-Glutamine + H2O <=> AMP + Diphosphate + GMP + L-Glutamate (R01231, EC 6.3.5.2). Catalysed by GMP synthase (glutamine-hydrolysing): RG1141_CH44760.
3) GMP <=> GDP. ATP + GMP <=> ADP + GDP (R00332, EC 2.7.4.8). Catalysed by guanylate kinase: RG1141_CH10270.
4) GDP <=> GTP. ATP + GDP <=> ADP + GTP (R00330, EC 2.7.4.6). Catalysed by nucleoside-diphosphate kinase: RG1141_CH10490.

Adenine ribonucleotide biosynthesis, IMP => ADP,ATP (module M00049, complete in this genome)
1) IMP => N6-(1,2-Dicarboxyethyl)-AMP. GTP + IMP + L-Aspartate <=> GDP + Orthophosphate + N6-(1,2-Dicarboxyethyl)-AMP (R01135, EC 6.3.4.4). Catalysed by adenylosuccinate synthase: RG1141_CH27820.
2) N6-(1,2-Dicarboxyethyl)-AMP => AMP. N6-(1,2-Dicarboxyethyl)-AMP <=> Fumarate + AMP (R01083, EC 4.3.2.2). Catalysed by adenylosuccinate lyase: RG1141_CH17050.
3) AMP <=> ADP. ATP + AMP <=> 2 ADP (R00127, EC 2.7.4.3). Catalysed by adenylate kinase: RG1141_CH12950.
4) ADP <=> ATP. ATP + NDP <=> ADP + Nucleoside triphosphate (R00331, EC 2.7.4.6). Catalysed by nucleoside-diphosphate kinase: RG1141_CH10490.

Guanine ribonucleotide degradation, GMP => Urate (module M00959, complete in this genome)
1) GMP => Guanosine. GMP + H2O <=> Guanosine + Orthophosphate (R01227, EC 3.1.3.5). Catalysed by 5'/3'-nucleotidase: RG1141_CH14160; 5'-nucleotidase / UDP-sugar diphosphatase: RG1141_CH29950.
2) Guanosine <=> Guanine. Guanosine + Orthophosphate <=> Guanine + alpha-D-Ribose 1-phosphate (R02147, EC 2.4.2.1). Catalysed by purine-nucleoside phosphorylase: RG1141_CH43330; purine-nucleoside/S-methyl-5'-thioadenosine phosphorylase / adenosine deaminase: RG1141_CH25040.
3) Guanine => Xanthine. Guanine + H2O <=> Xanthine + Ammonia (R01676, EC 3.5.4.3). Catalysed by guanine deaminase: RG1141_CH26520.
4) Xanthine => Urate. Reaction R02103 (RG1141_PA10070, RG1141_CH32950, RG1141_PA10060, RG1141_CH32960, RG1141_CH26410, RG1141_CH26430, RG1141_PA10050, RG1141_CH32970), as in step 7 of module M00958.

Deoxyribonucleotide biosynthesis, ADP/GDP/CDP/UDP => dATP/dGTP/dCTP/dUTP (module M00053, partly present)
1) ADP => dADP. dADP + Thioredoxin disulfide + H2O <=> Thioredoxin + ADP (R02017, EC 1.17.4.1). Catalysed by ribonucleoside-diphosphate reductase alpha chain: RG1141_CH13260.
2) dADP <=> dATP. ATP + dADP <=> ADP + dATP (R01137, EC 2.7.4.6). Catalysed by nucleoside-diphosphate kinase: RG1141_CH10490.
3) New starting compound: GDP => dGDP. dGDP + Thioredoxin disulfide + H2O <=> GDP + Thioredoxin (R02019, EC 1.17.4.1). Catalysed by ribonucleoside-diphosphate reductase alpha chain: RG1141_CH13260.
4) dGDP <=> dGTP. ATP + dGDP <=> ADP + dGTP (R01857, EC 2.7.4.6). Catalysed by nucleoside-diphosphate kinase: RG1141_CH10490.
5) New starting compound: CDP => dCDP. dCDP + Thioredoxin disulfide + H2O <=> Thioredoxin + CDP (R02024, EC 1.17.4.1). Catalysed by ribonucleoside-diphosphate reductase alpha chain: RG1141_CH13260.
6) dCDP => dCTP. ATP + dCDP <=> ADP + dCTP (R02326, EC 2.7.4.6). Catalysed by nucleoside-diphosphate kinase: RG1141_CH10490.
7) New starting compound: UDP => dUDP. dUDP + Thioredoxin disulfide + H2O <=> Thioredoxin + UDP (R02018, EC 1.17.4.1). Catalysed by ribonucleoside-diphosphate reductase alpha chain: RG1141_CH13260.
8) dUDP => dUTP. ATP + dUDP <=> ADP + dUTP (R02331, EC 2.7.4.6). Catalysed by nucleoside-diphosphate kinase: RG1141_CH10490.

Purine degradation, xanthine => urea (module M00546, partly present)
1) Xanthine => Urate. Reaction R02103 (RG1141_PA10070, RG1141_CH32950, RG1141_PA10060, RG1141_CH32960, RG1141_CH26410, RG1141_CH26430, RG1141_PA10050, RG1141_CH32970), as in step 7 of module M00958.
2) Urate => 5-Hydroxyisourate. Urate + NADH + H+ + Oxygen <=> 5-Hydroxyisourate + NAD+ + H2O (R09514, EC 1.14.13.113). Catalysed by FAD-dependent urate hydroxylase: RG1141_PA06550, RG1141_PA06260.
3) 5-Hydroxyisourate => 5-Hydroxy-2-oxo-4-ureido-2,5-dihydro-1H-imidazole-5-carboxylate. 5-Hydroxyisourate + H2O <=> 5-Hydroxy-2-oxo-4-ureido-2,5-dihydro-1H-imidazole-5-carboxylate (R06601, EC 3.5.2.17). Catalysed by 5-hydroxyisourate hydrolase: RG1141_CH26600.
4) 5-Hydroxy-2-oxo-4-ureido-2,5-dihydro-1H-imidazole-5-carboxylate => (S)-Allantoin. Reaction R06604. No gene is listed for this step.
5) (S)-Allantoin <=> Allantoate. (S)-Allantoin + H2O <=> Allantoate (R02425, EC 3.5.2.5). Catalysed by allantoinase: RG1141_CH40550; allantoinase: RG1141_CH26650.
6) Allantoate <=> Urea. Reaction R02422. No gene is listed for this step.

Further reactions
D-Ribose 5-phosphate => 5-Phospho-alpha-D-ribose 1-diphosphate. ATP + D-Ribose 5-phosphate <=> AMP + 5-Phospho-alpha-D-ribose 1-diphosphate (R01049, EC 2.7.6.1). Catalysed by ribose-phosphate pyrophosphokinase: RG1141_CH25070.
1-(5'-Phosphoribosyl)-5-amino-4-imidazolecarboxamide <=> 5-Amino-4-imidazolecarboxyamide. 1-(5'-Phosphoribosyl)-5-amino-4-imidazolecarboxamide + Diphosphate <=> 5-Amino-4-imidazolecarboxyamide + 5-Phospho-alpha-D-ribose 1-diphosphate (R04378, EC 2.4.2.7). Catalysed by adenine phosphoribosyltransferase: RG1141_CH25250.
AMP => Adenine. AMP + H2O <=> Adenine + D-Ribose 5-phosphate (R00182, EC 3.2.2.4). Catalysed by AMP nucleosidase: RG1141_CH09160.
Adenine => Hypoxanthine. Adenine + H2O <=> Hypoxanthine + Ammonia (R01244, EC 3.5.4.2). Catalysed by adenine deaminase: RG1141_CH26000, RG1141_CH23230, RG1141_CH31850, RG1141_CH40770.
Hypoxanthine => IMP. IMP + Diphosphate <=> Hypoxanthine + 5-Phospho-alpha-D-ribose 1-diphosphate (R01132, EC 2.4.2.8). Catalysed by hypoxanthine phosphoribosyltransferase: RG1141_CH35310.
Adenine <=> Deoxyadenosine. Deoxyadenosine + Orthophosphate <=> Adenine + 2-Deoxy-D-ribose 1-phosphate (R02557, EC 2.4.2.1). Catalysed by purine-nucleoside phosphorylase: RG1141_CH43330.
dAMP <=> dADP. ATP + dAMP <=> ADP + dADP (R01547, EC 2.7.4.3). Catalysed by adenylate kinase: RG1141_CH12950.
dAMP <=> Deoxyadenosine. dAMP + H2O <=> Deoxyadenosine + Orthophosphate (R02088, EC 3.1.3.5, 3.1.3.89). Catalysed by 5'/3'-nucleotidase: RG1141_CH14160; 5'-nucleotidase: RG1141_CH09680; 5'-nucleotidase / UDP-sugar diphosphatase: RG1141_CH29950.
Deoxyadenosine => Deoxyinosine. Deoxyadenosine + H2O <=> Deoxyinosine + Ammonia (R02556, EC 3.5.4.4). Catalysed by adenosine deaminase: RG1141_CH43380.
Deoxyinosine <=> Hypoxanthine. Deoxyinosine + Orthophosphate <=> Hypoxanthine + 2-Deoxy-D-ribose 1-phosphate (R02748, EC 2.4.2.1). Catalysed by purine-nucleoside phosphorylase: RG1141_CH43330.
AMP <=> Adenine. AMP + Diphosphate <=> Adenine + 5-Phospho-alpha-D-ribose 1-diphosphate (R00190, EC 2.4.2.7). Catalysed by adenine phosphoribosyltransferase: RG1141_CH25250.
Adenosine <=> Adenine. Adenosine + Orthophosphate <=> Adenine + alpha-D-Ribose 1-phosphate (R01561, EC 2.4.2.1). Catalysed by purine-nucleoside phosphorylase: RG1141_CH43330; purine-nucleoside/S-methyl-5'-thioadenosine phosphorylase / adenosine deaminase: RG1141_CH25040.
Xanthine => Xanthosine 5'-phosphate. Xanthosine 5'-phosphate + Diphosphate <=> Xanthine + 5-Phospho-alpha-D-ribose 1-diphosphate (R02142, EC 2.4.2.22, 2.4.2.8). Catalysed by hypoxanthine phosphoribosyltransferase: RG1141_CH35310; xanthine phosphoribosyltransferase: RG1141_CH13270.
Xanthosine 5'-phosphate => Xanthosine. Xanthosine 5'-phosphate + H2O <=> Xanthosine + Orthophosphate (R02719, EC 3.1.3.5). Catalysed by 5'/3'-nucleotidase: RG1141_CH14160; 5'-nucleotidase / UDP-sugar diphosphatase: RG1141_CH29950.
Xanthosine <=> Xanthine. Xanthosine + Orthophosphate <=> Xanthine + alpha-D-Ribose 1-phosphate (R02297, EC 2.4.2.1). Catalysed by purine-nucleoside phosphorylase: RG1141_CH43330.
(S)-Allantoin <=> (R)(-)-Allantoin (R03925, EC 5.1.99.3). Catalysed by allantoin racemase: RG1141_PA07010, RG1141_CH40690.
(S)-Ureidoglycine => (S)-Ureidoglycolate. (S)-Ureidoglycine + H2O <=> (S)-Ureidoglycolate + Ammonia (R05554, EC 3.5.3.26). Catalysed by (S)-ureidoglycine aminohydrolase: RG1141_CH40670.
(S)-Ureidoglycolate <=> Urea + Glyoxylate. (S)-Ureidoglycolate <=> Glyoxylate + Urea (R00776, EC 4.3.2.3). Catalysed by ureidoglycolate lyase: RG1141_CH26610.
Urea => HCO3- + Ammonia. Urea + 2 H2O <=> HCO3- + 2 Ammonia (R13420, EC 3.5.1.5). Catalysed by urease subunit alpha: RG1141_CH27260; urease subunit beta: betA (RG1141_CH27300); urease subunit gamma: RG1141_CH27320.
ATP => AMP. ATP + H2O <=> AMP + Diphosphate (R00087, EC 3.6.1.9). Catalysed by nucleoside triphosphate diphosphatase: RG1141_CH15780.
ATP => 3',5'-Cyclic AMP. ATP <=> 3',5'-Cyclic AMP + Diphosphate (R00089, EC 4.6.1.1). Catalysed by adenylate cyclase: RG1141_CH14810, RG1141_PA14510.
3',5'-Cyclic AMP => AMP. 3',5'-Cyclic AMP + H2O <=> AMP (R00191, EC 3.1.4.53). Catalysed by 3',5'-cyclic-AMP phosphodiesterase: cpdA (RG1141_CH22400).
Guanine => GMP. GMP + Diphosphate <=> Guanine + 5-Phospho-alpha-D-ribose 1-diphosphate (R01229, EC 2.4.2.22, 2.4.2.8). Catalysed by hypoxanthine phosphoribosyltransferase: RG1141_CH35310; xanthine phosphoribosyltransferase: RG1141_CH13270.
dGTP => dGMP. dGTP + H2O <=> dGMP + Diphosphate (R01855, EC 3.6.1.-). Catalysed by XTP/dITP diphosphohydrolase: RG1141_CH00050.
dGMP <=> Deoxyguanosine. dGMP + H2O <=> Deoxyguanosine + Orthophosphate (R01968, EC 3.1.3.5, 3.1.3.89). Catalysed by 5'/3'-nucleotidase: RG1141_CH14160; 5'-nucleotidase: RG1141_CH09680; 5'-nucleotidase / UDP-sugar diphosphatase: RG1141_CH29950.
dGMP <=> dGDP. ATP + dGMP <=> ADP + dGDP (R02090, EC 2.7.4.8). Catalysed by guanylate kinase: RG1141_CH10270.
N6-Succino-2-amino-2'-deoxyadenylate => dZMP. N6-Succino-2-amino-2'-deoxyadenylate <=> dZMP + Fumarate (R12851, EC 4.3.2.2). Catalysed by adenylosuccinate lyase: RG1141_CH17050.
dZMP => dZDP. dZMP + ATP <=> dZDP + ADP (R12852, EC 2.7.4.8). Catalysed by guanylate kinase: RG1141_CH10270.
dZDP => dZTP. dZDP + ATP <=> dZTP + ADP (R12853, EC 2.7.4.6). Catalysed by nucleoside-diphosphate kinase: RG1141_CH10490.
Deoxyguanosine <=> Guanine. Deoxyguanosine + Orthophosphate <=> Guanine + 2-Deoxy-D-ribose 1-phosphate (R01969, EC 2.4.2.1). Catalysed by purine-nucleoside phosphorylase: RG1141_CH43330.
dGTP => Deoxyguanosine. dGTP + H2O <=> Deoxyguanosine + Triphosphate (R01856, EC 3.1.5.1). Catalysed by dGTPase: RG1141_CH14060.
GTP => GMP. GTP + H2O <=> GMP + Diphosphate (R00426, EC 3.6.1.9). Catalysed by nucleoside triphosphate diphosphatase: RG1141_CH15780.
GTP => Guanosine 3'-diphosphate 5'-triphosphate. ATP + GTP <=> AMP + Guanosine 3'-diphosphate 5'-triphosphate (R00429, EC 2.7.6.5). Catalysed by GTP diphosphokinase / guanosine-3',5'-bis(diphosphate) 3'-diphosphatase: RG1141_CH09420.
Guanosine 3'-diphosphate 5'-triphosphate <=> Guanosine 3',5'-bis(diphosphate). Guanosine 3'-diphosphate 5'-triphosphate + H2O <=> Guanosine 3',5'-bis(diphosphate) + Orthophosphate (R03409, EC 3.6.1.11, 3.6.1.40). Catalysed by exopolyphosphatase / guanosine-5'-triphosphate,3'-diphosphate pyrophosphatase: RG1141_CH03840, RG1141_CH10710.
Guanosine 3',5'-bis(diphosphate) <=> GDP. Guanosine 3',5'-bis(diphosphate) + H2O <=> GDP + Diphosphate (R00336, EC 3.1.7.2). Catalysed by GTP diphosphokinase / guanosine-3',5'-bis(diphosphate) 3'-diphosphatase: RG1141_CH09420.
GTP => 3',5'-Cyclic GMP. GTP <=> 3',5'-Cyclic GMP + Diphosphate (R00434, EC 4.6.1.1). Catalysed by adenylate cyclase: RG1141_CH14810, RG1141_PA14510.
IDP <=> ITP. ATP + IDP <=> ADP + ITP (R00722, EC 2.7.4.6). Catalysed by nucleoside-diphosphate kinase: RG1141_CH10490.
ITP => IMP. ITP + H2O <=> IMP + Diphosphate (R00720, EC 3.6.1.66). Catalysed by XTP/dITP diphosphohydrolase: RG1141_CH00050; nucleoside triphosphate diphosphatase: RG1141_CH15780.
alpha-D-Ribose 1-phosphate <=> D-Ribose 5-phosphate (R01057, EC 5.4.2.2, 5.4.2.7). Catalysed by phosphoglucomutase: RG1141_CH30470; phosphopentomutase: RG1141_CH43390, RG1141_PA06460.
XTP => Xanthosine 5'-phosphate. XTP + H2O <=> Xanthosine 5'-phosphate + Diphosphate (R02720, EC 3.6.1.66). Catalysed by XTP/dITP diphosphohydrolase: RG1141_CH00050.
dIDP <=> dITP. ATP + dIDP <=> ADP + dITP (R03530, EC 2.7.4.6). Catalysed by nucleoside-diphosphate kinase: RG1141_CH10490.
dITP => 2'-Deoxyinosine 5'-phosphate. dITP + H2O <=> 2'-Deoxyinosine 5'-phosphate + Diphosphate (R03531, EC 3.6.1.66). Catalysed by XTP/dITP diphosphohydrolase: RG1141_CH00050.
2',3'-Cyclic AMP => 3'-AMP. 2',3'-Cyclic AMP + H2O <=> 3'-AMP (R03537, EC 3.1.4.16). Catalysed by 2',3'-cyclic-nucleotide 2'-phosphodiesterase / 3'-nucleotidase: RG1141_CH13450; 2',3'-cyclic-nucleotide 2'-phosphodiesterase: RG1141_CH29370.
3'-AMP => Adenosine. 3'-AMP + H2O <=> Adenosine + Orthophosphate (R01562, EC 3.1.3.6). Catalysed by 2',3'-cyclic-nucleotide 2'-phosphodiesterase / 3'-nucleotidase: RG1141_CH13450; 5'/3'-nucleotidase: RG1141_CH14160.
2',3'-Cyclic GMP => Guanosine 3'-phosphate. 2',3'-Cyclic GMP + H2O <=> Guanosine 3'-phosphate (R05135, EC 3.1.4.16). Catalysed by 2',3'-cyclic-nucleotide 2'-phosphodiesterase / 3'-nucleotidase: RG1141_CH13450; 2',3'-cyclic-nucleotide 2'-phosphodiesterase: RG1141_CH29370.
Guanosine 3'-phosphate => Guanosine. Guanosine 3'-phosphate + H2O <=> Guanosine + Orthophosphate (R02148, EC 3.1.3.6). Catalysed by 2',3'-cyclic-nucleotide 2'-phosphodiesterase / 3'-nucleotidase: RG1141_CH13450; 5'/3'-nucleotidase: RG1141_CH14160.
Sulfate => Adenylyl sulfate. ATP + Sulfate <=> Diphosphate + Adenylyl sulfate (R00529, EC 2.7.7.4). Catalysed by sulfate adenylyltransferase subunit 1: RG1141_CH06640; sulfate adenylyltransferase subunit 2: RG1141_CH06650.

Modules complete in this genome
De novo purine biosynthesis, PRPP + glutamine => IMP (M00048)
Adenine ribonucleotide biosynthesis, IMP => ADP,ATP (M00049)
Guanine ribonucleotide biosynthesis, IMP => GDP,GTP (M00050)
PRPP biosynthesis, ribose-5P => PRPP (M00005)
Guanine ribonucleotide degradation, GMP => Urate (M00959)
Adenine ribonucleotide degradation, AMP => Urate (M00958)
